Pathway: Biotin metabolism - Janthinobacterium lividum
KEGG pathway jlv00780
Organism: Janthinobacterium lividum (Prokaryotes > Bacteria > Betaproteobacteria > Janthinobacterium)
Genes are placed on KEGG's reference pathway by orthology. The organism may not use every step.
Class: Metabolism > Metabolism of cofactors and vitamins

Biotin (vitamin H or vitamin B7) is the essential cofactor of biotin-dependent carboxylases, such as pyruvate carboxylase and acetyl-CoA carboxylase. Mammals cannot synthesize biotin, while in bacteria, fungi, and plants it is synthesized from pimelate thioester through different pathways. In E. coli and many organisms, pimelate thioester is derived from malonyl-ACP. The pathway starts with the methylation to malonyl-ACP methyl ester, followed by the fatty acid chain elongation cycle to form pimeloyl-ACP methyl ester, which is then demethylated to form pimeloyl-ACP. Pimeloyl-ACP is converted to biotin through the final four steps in the biotin bicyclic ring assembly, which are conserved among biotin-producing organisms. In B. subtilis, biotin is derived from pimeloyl-ACP formed by oxidative cleavage of long-chain acyl-ACPs. Some bacteria synthesize biotin from pimeloyl-CoA derived from pimelate. Biotin is covalently attached to biotin-dependent carboxylase by biotin protein ligase, also known as holocarboxylase synthase in mammals, to form an active holocarboxylase. After degradation of the biotinylated carboxylase into biocytin, it is further degraded by biotinidase to release free biotin, which is recycled in holocarboxylase synthesis. Biotin is catabolized by beta-oxidation of the valeric acid side chain or oxidation of sulfur in the heterocyclic ring.

## Biotin biosynthesis, pimeloyl-ACP/CoA => biotin (module M00123, complete in this genome)
1) Pimeloyl-[acyl-carrier protein] => 8-Amino-7-oxononanoate. Pimeloyl-[acyl-carrier protein] + L-Alanine <=> 8-Amino-7-oxononanoate + Acyl-carrier protein + CO2 (R10124, EC 2.3.1.47). Catalysed by 8-amino-7-oxononanoate synthase: bioF (G3257_00940), G3257_18105.
2) New starting compound: Pimeloyl-CoA => 8-Amino-7-oxononanoate. Pimeloyl-CoA + L-Alanine <=> 8-Amino-7-oxononanoate + CoA + CO2 (R03210, EC 2.3.1.47). Catalysed by 8-amino-7-oxononanoate synthase: bioF, G3257_18105.
3) 8-Amino-7-oxononanoate => 7,8-Diaminononanoate. S-Adenosyl-L-methionine + 8-Amino-7-oxononanoate <=> S-Adenosyl-4-methylthio-2-oxobutanoate + 7,8-Diaminononanoate (R03231, EC 2.6.1.62). Catalysed by adenosylmethionine---8-amino-7-oxononanoate aminotransferase: G3257_00935.
4) 7,8-Diaminononanoate => Dethiobiotin. ATP + 7,8-Diaminononanoate + CO2 <=> ADP + Orthophosphate + Dethiobiotin (R03182, EC 6.3.3.3). Catalysed by dethiobiotin synthetase: bioD (G3257_00945).
5) Dethiobiotin => Biotin. Dethiobiotin + Sulfur donor + 2 S-Adenosyl-L-methionine + 2 e- + 2 H+ <=> Biotin + 2 L-Methionine + 2 5'-Deoxyadenosine (R01078, EC 2.8.1.6). Catalysed by biotin synthase: bioB (G3257_00950).

## Pimeloyl-ACP biosynthesis, BioC-BioH pathway, malonyl-ACP => pimeloyl-ACP (module M00572, partly present)
1) Malonyl-[acyl-carrier protein] => Malonyl-[acp] methyl ester. S-Adenosyl-L-methionine + Malonyl-[acyl-carrier protein] <=> S-Adenosyl-L-homocysteine + Malonyl-[acp] methyl ester (R09543, EC 2.1.1.197). Catalysed by malonyl-CoA O-methyltransferase: G3257_05515.
2) Malonyl-[acp] methyl ester => 3-Ketoglutaryl-[acp] methyl ester. Malonyl-[acp] methyl ester + Malonyl-[acyl-carrier protein] <=> 3-Ketoglutaryl-[acp] methyl ester + CO2 + Acyl-carrier protein (R10115, EC 2.3.1.179). Catalysed by 3-oxoacyl-[acyl-carrier-protein] synthase II: fabF (G3257_20580).
3) 3-Ketoglutaryl-[acp] methyl ester => 3-Hydroxyglutaryl-[acp] methyl ester. 3-Ketoglutaryl-[acp] methyl ester + NADPH + H+ <=> 3-Hydroxyglutaryl-[acp] methyl ester + NADP+ (R10116, EC 1.1.1.100). Catalysed by 3-oxoacyl-[acyl-carrier protein] reductase: G3257_10770, G3257_14450, G3257_17445, fabG (G3257_20590).
4) 3-Hydroxyglutaryl-[acp] methyl ester => Enoylglutaryl-[acp] methyl ester. 3-Hydroxyglutaryl-[acp] methyl ester <=> Enoylglutaryl-[acp] methyl ester + H2O (R10117, EC 4.2.1.59). Catalysed by 3-hydroxyacyl-[acyl-carrier-protein] dehydratase: fabZ (G3257_13740).
5) Enoylglutaryl-[acp] methyl ester => Glutaryl-[acp] methyl ester. Enoylglutaryl-[acp] methyl ester + NADPH + H+ <=> Glutaryl-[acp] methyl ester + NADP+ (R10118, EC 1.3.1.10). Catalysed by enoyl-[acyl-carrier protein] reductase I: fabI (G3257_20670), fabI (G3257_26150).
6) Glutaryl-[acp] methyl ester => 3-Ketopimeloyl-[acp] methyl ester. Glutaryl-[acp] methyl ester + Malonyl-[acyl-carrier protein] <=> 3-Ketopimeloyl-[acp] methyl ester + CO2 + Acyl-carrier protein (R10119, EC 2.3.1.179). Catalysed by 3-oxoacyl-[acyl-carrier-protein] synthase II: fabF.
7) 3-Ketopimeloyl-[acp] methyl ester => 3-Hydroxypimeloyl-[acp] methyl ester. 3-Ketopimeloyl-[acp] methyl ester + NADPH + H+ <=> 3-Hydroxypimeloyl-[acp] methyl ester + NADP+ (R10120, EC 1.1.1.100). Catalysed by 3-oxoacyl-[acyl-carrier protein] reductase: G3257_10770, G3257_14450, G3257_17445, fabG.
8) 3-Hydroxypimeloyl-[acp] methyl ester => Enoylpimeloyl-[acp] methyl ester. 3-Hydroxypimeloyl-[acp] methyl ester <=> Enoylpimeloyl-[acp] methyl ester + H2O (R10121, EC 4.2.1.59). Catalysed by 3-hydroxyacyl-[acyl-carrier-protein] dehydratase: fabZ.
9) Enoylpimeloyl-[acp] methyl ester => Pimeloyl-[acyl-carrier protein] methyl ester. Enoylpimeloyl-[acp] methyl ester + NADPH + H+ <=> Pimeloyl-[acyl-carrier protein] methyl ester + NADP+ (R10122, EC 1.3.1.10). Catalysed by enoyl-[acyl-carrier protein] reductase I: fabI.
10) Pimeloyl-[acyl-carrier protein] methyl ester => Pimeloyl-[acyl-carrier protein]. Reaction R09725. No gene is listed for this step.

## Further reactions
  8-Amino-7-(carboxyamino)nonanoate => Dethiobiotin. 8-Amino-7-(carboxyamino)nonanoate + ATP <=> Dethiobiotin + ADP + Orthophosphate (R12934, EC 6.3.3.3). Catalysed by dethiobiotin synthetase: bioD.
  Biotin => Biotinyl-5'-AMP. ATP + Biotin <=> Diphosphate + Biotinyl-5'-AMP (R01074, EC 6.3.4.15). Catalysed by BirA family transcriptional regulator, biotin operon repressor / biotin---[acetyl-CoA-carboxylase] ligase: G3257_04900.
  Biotinyl-5'-AMP => Holo-[carboxylase]. Biotinyl-5'-AMP + Apo-[carboxylase] <=> AMP + Holo-[carboxylase] (R05145, EC 6.3.4.15). Catalysed by BirA family transcriptional regulator, biotin operon repressor / biotin---[acetyl-CoA-carboxylase] ligase: G3257_04900.

## Modules complete in this genome
  Biotin biosynthesis, pimeloyl-ACP/CoA => biotin (M00123)
